Organism: Lichenihabitans psoromatis PAMC 29148, genome GCF_004323635.1 (Alphaproteobacteria); 3 of 10 orthologous groups of one pathway present.

- AcoB, Pyruvate/2-oxoglutarate/acetoin dehydrogenase complex, dehydrogenase (E1) component, beta subunit (COG0022; EC 1.2.4.1): EY713_RS13175 (WP_131115514.1, 325 aa), EY713_RS17850 (WP_131117493.1, 485 aa)
- AceF, Pyruvate/2-oxoglutarate dehydrogenase complex, dihydrolipoamide acyltransferase (E2) component (COG0508; EC 2.3.1.12): EY713_RS06040 (WP_131114012.1, 416 aa), EY713_RS17845 (WP_131117491.1, 469 aa), EY713_RS17850 (WP_131117493.1, 485 aa), EY713_RS22760 (WP_165491124.1, 534 aa)
- AcoA, TPP-dependent pyruvate or acetoin dehydrogenase subunit alpha (COG1071; EC 1.2.4.1): EY713_RS13170 (WP_245504301.1, 338 aa), EY713_RS17855 (WP_131117496.1, 343 aa)
Not found in this genome: PorA (COG0674), PorB (COG1013), PorG (COG1014), PorD (COG1144), PflD (COG1882), AceE (COG2609), PDC1 (COG3961)

Pathway or system: Pyruvate oxidation.
